Organism: Triticum aestivum
Source: MapMan bin assignment (PLAZA 5.0)

Genes assigned to this bin (5):
LOC123044950, LOC123052853, LOC123105315, LOC123123108, LOC123188737

MapMan bin: Protein translocation > peroxisome > importomer translocation system > cargo-receptor docking complex > component Pex13
Identifier: 23.4.1.2.1
Parent bin: Protein translocation > peroxisome > importomer translocation system > cargo-receptor docking complex
